Reactions with no subsystem in Scytosiphon promiscuus (part 2 of 8)
Subsystem of fwgem Scytosiphon promiscuus MALE, a genome-scale metabolic model of Scytosiphon promiscuus. It holds 921 reactions and 2293 genes.

- a uracil17 in tRNA + NAD(P)H + H+ => a 5,6-dihydrouracil17 in tRNA + NAD(P)+ in the cytosol. Dus1p, encoded by (S_promiscuus_M_contig3_9498_1) or (S_promiscuus_M_contig1_368_1) or (S_promiscuus_M_contig36_11050_1) or (S_promiscuus_M_contig2_5593_1) or (S_promiscuus_M_contig28_8345_1) or (S_promiscuus_M_contig22_6434_1) or (S_promiscuus_M_contig11_1711_1).
- a uracil20 in tRNA + NAD(P)H + H+ => a 5,6-dihydrouracil20 in tRNA + NAD(P)+ in the cytosol. Dus2p, encoded by S_promiscuus_M_contig3_9116_1.
- a uracil47 in tRNA + NAD(P)H + H+ => a 5,6-dihydrouracil47 in tRNA + NAD(P)+ in the cytosol. Dus3p, encoded by (S_promiscuus_M_contig4_12725_1) or (S_promiscuus_M_contig39_11800_1) or (S_promiscuus_M_contig11_1461_1).
- a uracil20a in tRNA + NAD(P)H + H+ => a 5,6-dihydrouracil20a in tRNA + NAD(P)+ in the cytosol. Dus4p, encoded by S_promiscuus_M_contig28_8345_1.
- a uracil20b in tRNA + NAD(P)H + H+ => a 5,6-dihydrouracil20b in tRNA + NAD(P)+ in the cytosol. Dus4p, encoded by S_promiscuus_M_contig28_8345_1.
- 2 (2E,6E)-farnesyl diphosphate + NAD(P)H + H+ => squalene + 2 diphosphate + NAD(P)+ in the cytosol. Squalene synthase, encoded by S_promiscuus_M_contig10_752_1.
- (3R,5S)-3-hydroxy-1-pyrroline-5-carboxylate + 2 H+ + NAD(P)H => trans-4-hydroxy-L-proline + NAD(P)+ in the cytosol. RXN66-546, encoded by (S_promiscuus_M_contig49_14190_1 and S_promiscuus_M_contig26_7665_1) or (S_promiscuus_M_contig9_18924_1) or (S_promiscuus_M_contig49_14190_1) or (S_promiscuus_M_contig28_8344_1) or (S_promiscuus_M_contig26_7665_1).
- 9,9'-di-cis-ζ-carotene + 2 an electron-transfer quinone => prolycopene + 2 an electron-transfer quinol in the cytosol. 9,9'-dicis-zeta-carotene desaturase, encoded by S_promiscuus_M_contig8_18068_1.
- all-trans neurosporene + an electron-transfer quinone => all-trans-lycopene + an electron-transfer quinol in the cytosol. RXN-19141, encoded by S_promiscuus_M_contig8_18068_1.
- β-zeacarotene + an electron-transfer quinone => γ-carotene + an electron-transfer quinol in the cytosol. RXN-19142, encoded by S_promiscuus_M_contig8_18068_1.
- an electron-transfer quinone + choline => an electron-transfer quinol + betaine aldehyde in the cytosol. RXN0-7230, encoded by S_promiscuus_M_contig2_4764_1.
- L-kynurenine + glyoxylate => kynurenate + glycine + H2O + H+ in the cytosol. kynurenine-glyoxylate transaminase, encoded by S_promiscuus_M_contig1_392_1.
- 3-hydroxy-L-kynurenine + glyoxylate => xanthurenate + glycine + H2O in the cytosol. kynurenine-glyoxylate transaminase, encoded by S_promiscuus_M_contig1_392_1.
- H+ + sulfite <=> hydrogensulfite in the cytosol. RXN-8315, no gene assigned.
- 2 glutathione + an organic hydroperoxide => glutathione disulfide + H2O + an alcohol in the cytosol. RXN-20693, encoded by (S_promiscuus_M_contig35_10997_1 and S_promiscuus_M_contig35_10998_1) or (S_promiscuus_M_contig10_1146_1) or (S_promiscuus_M_contig49_14179_1) or (S_promiscuus_M_contig3_8791_1) or (S_promiscuus_M_contig19_4580_1) or (S_promiscuus_M_contig22_6355_1) or (S_promiscuus_M_contig22_6473_1) or (S_promiscuus_M_contig27_7966_1) or (S_promiscuus_M_contig42_13177_1) or (S_promiscuus_M_contig22_6355_1 and S_promiscuus_M_contig22_6473_1).
- 6-(glutathion-S-yl)-2-methylhydroquinone + glutathione => toluquinol + glutathione disulfide in the cytosol. RXN0-7010, encoded by (S_promiscuus_M_contig44_13461_1) or (S_promiscuus_M_contig2_5273_1).
- S-adenosyl-L-methionine + trans-aconitate => (E)-2-(methoxycarbonylmethyl)butenedioate + S-adenosyl-L-homocysteine in the cytosol. trans-aconitate 3-methyltransferase, encoded by S_promiscuus_M_contig13_2161_1.
- S-adenosyl-L-methionine + a guanosine18 in tRNA => S-adenosyl-L-homocysteine + a 2'-O-methylguanosine18 in tRNA + H+ in the cytosol. S-adenosyl-L-methionine:tRNA (guanosine18-2'-O)-methyltransferase, encoded by (S_promiscuus_M_contig14_2841_1) or (S_promiscuus_M_contig2_5645_1) or (S_promiscuus_M_contig14_2841_1 and S_promiscuus_M_contig14_2842_1) or (S_promiscuus_M_contig14_2842_1).
- S-adenosyl-L-methionine + a [calmodulin] L-lysine => a [calmodulin] N6-methyl-L-lysine + S-adenosyl-L-homocysteine + 2 H+ in the cytosol. S-adenosyl-L-methionine:calmodulin-L-lysine 6-N-methyltransferase, encoded by (S_promiscuus_M_contig15_3256_1) or (S_promiscuus_M_contig15_3257_1) or (S_promiscuus_M_contig15_3257_1 and S_promiscuus_M_contig15_3256_1).
- S-adenosyl-L-methionine + a 5'-(N7-methyl 5'-triphosphoguanosine)-(2'-O-methyladenosine)-[mRNA] => a 5'-(N7-methyl 5'-triphosphoguanosine)-(N6,2'-O-dimethyladenosine)-[mRNA] + S-adenosyl-L-homocysteine + H+ in the cytosol. mRNA (2'-O-methyladenosine-N6-)-methyltransferase, encoded by (S_promiscuus_M_contig18_4258_1) or (S_promiscuus_M_contig10_892_1).
- S-adenosyl-L-methionine + a [protein]-L-β-isoaspartate => S-adenosyl-L-homocysteine + a protein L-β-isoaspartate α-methyl ester in the cytosol. protein-L-isoaspartate (D-aspartate) O-methyltransferase, encoded by (S_promiscuus_M_contig2_5314_1) or (S_promiscuus_M_contig19_4363_1) or (S_promiscuus_M_contig22_6426_1).
- myristoyl-CoA + an N-terminal glycyl-[protein] => an N-terminal N-myristoyl-glycyl-[protein] + CoA + H+ in the cytosol. Tetradecanoyl-CoA:glycylpeptide N-tetradecanoyltransferase, encoded by S_promiscuus_M_contig26_7709_1.
- UDP-N-acetyl-α-D-glucosamine + a 1-phosphatidyl-1D-myo-inositol => a 6-(N-acetyl-α-D-glucosaminyl)-1-phosphatidyl-1D-myo-inositol + UDP + H+ in the cytosol. 2.4.1.198-RXN, encoded by (S_promiscuus_M_contig3_9198_1) or (S_promiscuus_M_contig21_6200_1) or (S_promiscuus_M_contig20_5767_1) or (S_promiscuus_M_contig37_11407_1).
- a 6-(N-acetyl-α-D-glucosaminyl)-1-phosphatidyl-1D-myo-inositol + H2O => acetate + 6-(α-D-glucosaminyl)-1-phosphatidyl-1D-myo-inositol in the cytosol. 6-(N-acetyl-alpha-D-glucosaminyl)-1-phosphatidyl-1D-myo-inositol acetylhydrolase, encoded by S_promiscuus_M_contig1_522_1.
- acetic acid <=> H+ + acetate in the cytosol. RXN-22319, no gene assigned.
- 6-(α-D-glucosaminyl)-1-phosphatidyl-1D-myo-inositol => 6-(α-D-glucosaminyl)-1D-myo-inositol 1,2-cyclic phosphate + a 1,2-diacyl-sn-glycerol in the cytosol. 6-(alpha-D-glucosaminyl)-1-phosphatidyl-1D-myo-inositol, encoded by S_promiscuus_M_contig3_9135_1.
- a 1,2-diacyl-sn-glycerol + a phospholipid => a triacyl-sn-glycerol + a lysophospholipid in the cytosol. PDAT, encoded by (S_promiscuus_M_contig1_433_1) or (S_promiscuus_M_contig2_5130_1 and S_promiscuus_M_contig2_5115_1).
- a ceramide + a phosphatidylcholine <=> a sphingomyelin + a 1,2-diacyl-sn-glycerol in the cytosol. SM synthase, encoded by S_promiscuus_M_contig19_4452_1.
- a sphingomyelin + H2O => a ceramide + phosphocholine + H+ in the cytosol. neutral sphingomyelinase, encoded by (S_promiscuus_M_contig3_8713_1) or (S_promiscuus_M_contig60_16670_1).
- a donor xyloglucan + an acceptor xyloglucan <=> a donor Xyloglucan with cleaved xyloglucanyl segment + an acceptor xyloglucan with xyloglucanyl segment in the cytosol. endo-xyloglucan transferase, encoded by (S_promiscuus_M_contig7_17546_1) or (S_promiscuus_M_contig14_2770_1).
- UDP-N-acetyl-α-D-glucosamine + a [protein]-trans-4-hydroxy-L-proline => a protein-O-(N-acetyl-D-glucosaminyl)-trans-4-hydroxy-L-proline + UDP + H+ in the cytosol. Skp1-HyPro GlcNAc-transferase, encoded by (S_promiscuus_M_contig5_14673_1) or (S_promiscuus_M_contig4_12349_1).
- UDP-N-acetyl-α-D-galactosamine + an N-acetyl-β-D-glucosaminyl-R <=> N-acetyl-β-D-galactosaminyl-(1->4)-N-acetyl-β-D-glucosaminyl-[protein] + H+ + UDP in the cytosol. N-acetyl-beta-glucosaminyl-glycoprotein 4-beta-N-acetylgalactosaminyltransferase, encoded by (S_promiscuus_M_contig6_16416_1) or (S_promiscuus_M_contig34_10677_1).
- UDP-α-D-galactose + a 2-(2-hydroxyacyl)sphingosine => a 1-(β-D-galactosyl)-2-(2-hydroxyacyl)sphingosine + H+ + UDP in the cytosol. 2-hydroxyacylsphingosine 1-beta-galactosyltransferase, encoded by (S_promiscuus_M_contig60_16655_1) or (S_promiscuus_M_contig4_12726_1) or (S_promiscuus_M_contig6_16186_1 and S_promiscuus_M_contig6_16187_1).
- spermidine + an [eIF5A-precursor]-lysine => an [eIF5A-precursor]-deoxyhypusine + propane-1,3-diamine + H+ in the cytosol. [eIF5A-precursor]-lysine:spermidine 4-aminobutyltransferase (propane-1,3-diamine-forming), encoded by S_promiscuus_M_contig1_676_1.
- ATP + an IκB protein <=> ADP + a phosphorylated IκB protein in the cytosol. 2.7.11.10-RXN, encoded by (S_promiscuus_M_contig41_13024_1) or (S_promiscuus_M_contig4_12632_1) or (S_promiscuus_M_contig19_4339_1 and S_promiscuus_M_contig19_4355_1 and S_promiscuus_M_contig19_4356_1 and S_promiscuus_M_contig59_15934_1 and S_promiscuus_M_contig59_15933_1 and S_promiscuus_M_contig19_4354_1) or (S_promiscuus_M_contig10_1263_1) or (S_promiscuus_M_contig19_4568_1) or (S_promiscuus_M_contig30_9586_1 and S_promiscuus_M_contig30_9585_1).
- ATP + a β-adrenergic receptor <=> ADP + a phosphorylated β-adrenergic receptor in the cytosol. ADRBK1, encoded by (S_promiscuus_M_contig18_4314_1) or (S_promiscuus_M_contig20_5823_1 and S_promiscuus_M_contig20_5795_1) or (S_promiscuus_M_contig20_5822_1).
- ATP + a G protein-coupled receptor <=> ADP + a phosphorylated G protein-coupled receptor in the cytosol. G protein-coupled receptor kinase, encoded by (S_promiscuus_M_contig2_5524_1) or (S_promiscuus_M_contig18_4314_1) or (S_promiscuus_M_contig16_3528_1) or (S_promiscuus_M_contig16_3527_1).
- a phosphorylase b + 2 ATP <=> a phosphorylase a + 2 ADP in the cytosol. ATP:phosphorylase-b phosphotransferase, encoded by (S_promiscuus_M_contig3_9415_1) or (S_promiscuus_M_contig4_12316_1).
- ATP + elongation factor 2 <=> ADP + phosphorylated elongation-factor 2 in the cytosol. ATP:[elongation factor 2] phosphotransferase, encoded by (S_promiscuus_M_contig6_16112_1) or (S_promiscuus_M_contig14_2746_1) or (S_promiscuus_M_contig5_14897_1).
- ATP + a protein containing an (L-serine/L-threonine)-L-proline motif => ADP + a protein containing a phosphorylated (L-serine/L-threonine)-L-proline motif + H+ in the cytosol. 2.7.11.13-RXN, encoded by (S_promiscuus_M_contig29_8448_1) or (S_promiscuus_M_contig28_8206_1) or (S_promiscuus_M_contig2_5591_1) or (S_promiscuus_M_contig4_12632_1) or (S_promiscuus_M_contig48_14009_1) or (S_promiscuus_M_contig29_8395_1) or (S_promiscuus_M_contig7_17043_1) or (S_promiscuus_M_contig13_2181_1) or (S_promiscuus_M_contig8_18439_1) or (S_promiscuus_M_contig8_18379_1) or (S_promiscuus_M_contig40_12781_1 and S_promiscuus_M_contig40_12780_1) or (S_promiscuus_M_contig41_13024_1) or (S_promiscuus_M_contig28_8209_1) or (S_promiscuus_M_contig10_1263_1) or (S_promiscuus_M_contig48_14007_1) or (S_promiscuus_M_contig2_5620_1) or (S_promiscuus_M_contig30_9586_1 and S_promiscuus_M_contig30_9585_1) or (S_promiscuus_M_contig40_12780_1) or (S_promiscuus_M_contig2_5592_1) or (S_promiscuus_M_contig19_4568_1) or (S_promiscuus_M_contig40_12781_1) or (S_promiscuus_M_contig28_8209_1 and S_promiscuus_M_contig28_8206_1).
- ATP + a [MAP kinase kinase]-(L-serine/L-threonine) => ADP + a [MAP kinase kinase] (L-serine/L-threonine) phosphate + H+ in the cytosol. 2.7.11.25-RXN, encoded by (S_promiscuus_M_contig4_12632_1) or (S_promiscuus_M_contig3_8980_1) or (S_promiscuus_M_contig41_13024_1) or (S_promiscuus_M_contig10_973_1) or (S_promiscuus_M_contig6_16202_1) or (S_promiscuus_M_contig11_1612_1) or (S_promiscuus_M_contig2_5562_1) or (S_promiscuus_M_contig3_9202_1) or (S_promiscuus_M_contig30_9709_1) or (S_promiscuus_M_contig3_9556_1 and S_promiscuus_M_contig29_8612_1 and S_promiscuus_M_contig19_4706_1) or (S_promiscuus_M_contig6_15997_1) or (S_promiscuus_M_contig10_1263_1) or (S_promiscuus_M_contig40_12813_1) or (S_promiscuus_M_contig30_9586_1 and S_promiscuus_M_contig30_9585_1) or (S_promiscuus_M_contig2_5318_1) or (S_promiscuus_M_contig19_4568_1) or (S_promiscuus_M_contig30_9697_1 and S_promiscuus_M_contig30_9698_1) or (S_promiscuus_M_contig20_5974_1) or (S_promiscuus_M_contig17_3825_1 and S_promiscuus_M_contig6_16163_1) or (S_promiscuus_M_contig22_6587_1) or (S_promiscuus_M_contig6_16162_1) or (S_promiscuus_M_contig30_9699_1) or (S_promiscuus_M_contig96_19188_1) or (S_promiscuus_M_contig14_3096_1) or (S_promiscuus_M_contig12_2129_1) or (S_promiscuus_M_contig22_6588_1) or (S_promiscuus_M_contig9_19125_1) or (S_promiscuus_M_contig23_6925_1).
- ATP + a [receptor protein] Ser/Thr => ADP + a [receptor protein] (L-serine/L-threonine) phosphate + H+ in the cytosol. 2.7.11.30-RXN, encoded by (S_promiscuus_M_contig4_12632_1) or (S_promiscuus_M_contig41_13024_1) or (S_promiscuus_M_contig5_14904_1) or (S_promiscuus_M_contig18_4138_1) or (S_promiscuus_M_contig10_1263_1) or (S_promiscuus_M_contig30_9586_1 and S_promiscuus_M_contig30_9585_1) or (S_promiscuus_M_contig19_4568_1).
- ATP + a branched-chain 2-keto acid dehydrogenase <=> ADP + a phosphorylated branched-chain 2-keto acid dehydrogenase in the cytosol. ATP:[3-methyl-2-oxobutanoate dehydrogenase (acetyl-transferring)] phosphotransferase, encoded by S_promiscuus_M_contig33_10501_1.
- ATP + a myosin heavy chain <=> a myosin-heavy chain-phosphate + ADP in the cytosol. myosin heavy chain kinase, encoded by (S_promiscuus_M_contig13_2404_1) or (S_promiscuus_M_contig32_10190_1).
- Fas-activated serine/threonine protein + ATP <=> Fas-activated serine/threonine phosphoprotein + ADP in the cytosol. 2.7.11.8-RXN, encoded by (S_promiscuus_M_contig4_12632_1) or (S_promiscuus_M_contig41_13024_1) or (S_promiscuus_M_contig10_1263_1) or (S_promiscuus_M_contig30_9586_1 and S_promiscuus_M_contig30_9585_1) or (S_promiscuus_M_contig19_4568_1).
- Goodpasture antigen-binding protein + ATP <=> Goodpasture antigen-binding phosphoprotein + ADP in the cytosol. 2.7.11.9-RXN, encoded by (S_promiscuus_M_contig4_12632_1) or (S_promiscuus_M_contig41_13024_1) or (S_promiscuus_M_contig10_1263_1) or (S_promiscuus_M_contig30_9586_1 and S_promiscuus_M_contig30_9585_1) or (S_promiscuus_M_contig19_4568_1).
- ATP + a [mitogen-activated protein kinase]-L-threonine <=> a [mitogen-activated protein kinase] L-threonine phosphate + ADP + H+ in the cytosol. 2.7.11.13-RXN, encoded by (S_promiscuus_M_contig14_2792_1) or (S_promiscuus_M_contig29_8474_1) or (S_promiscuus_M_contig8_18439_1) or (S_promiscuus_M_contig2_4937_1) or (S_promiscuus_M_contig5_14939_1) or (S_promiscuus_M_contig8_18416_1) or (S_promiscuus_M_contig5_14370_1).
- a nucleoside triphosphate + AMP <=> a nucleoside diphosphate + ADP in the cytosol. GTP:AMP phosphotransferase, encoded by (S_promiscuus_M_contig5_14814_1) or (S_promiscuus_M_contig39_11942_1).
- a single-stranded RNA + phosphate <=> a single-stranded RNA + a nucleoside diphosphate in the cytosol. 2.7.7.8-RXN, encoded by (S_promiscuus_M_contig7_17268_1) or (S_promiscuus_M_contig9_18788_1) or (S_promiscuus_M_contig33_10497_1).
- a nucleoside diphosphate + H2O => a nucleoside 5'-monophosphate + phosphate + H+ in the cytosol. ATP pyrophosphohydrolase, encoded by (S_promiscuus_M_contig28_8268_1) or (S_promiscuus_M_contig11_1822_1) or (S_promiscuus_M_contig17_3994_1) or (S_promiscuus_M_contig3_9350_1) or (S_promiscuus_M_contig23_6666_1).
- a nucleoside diphosphate-glucose + D-fructofuranose <=> a nucleoside diphosphate + sucrose + H+ in the cytosol. NDP-glucose:D-fructose 2-alpha-D-glucosyltransferase, encoded by (S_promiscuus_M_contig27_8001_1) or (S_promiscuus_M_contig27_7902_1).
- sucrose + a (1→6)-α-D-glucan <=> D-fructofuranose + a (1→6)-α-D-glucan in the cytosol. 2.4.1.125-RXN, encoded by S_promiscuus_M_contig27_8008_1.
- H+ + α-D-xylose 1-phosphate + UTP <=> UDP-α-D-xylose + diphosphate in the cytosol. UTP:xylose-1-phosphate uridylyltransferase, encoded by S_promiscuus_M_contig20_5825_1.
- UTP + a sugar 1-phosphate + H+ <=> diphosphate + a UDP-sugar in the cytosol. UTP-monosaccharide-1-phosphate uridylyltransferase, encoded by (S_promiscuus_M_contig25_7391_1) or (S_promiscuus_M_contig5_14784_1) or (S_promiscuus_M_contig20_5825_1) or (S_promiscuus_M_contig31_9950_1).
- a UDP-sugar + H2O => UMP + an α-D-aldose 1-phosphate + 2 H+ in the cytosol. UDP-sugar diphosphatase, encoded by S_promiscuus_M_contig14_2732_1 and S_promiscuus_M_contig14_2733_1.
- UDP-N-acetyl-α-D-glucosamine + an α-D-Man-(1→2)-α-D-Man-(1→2)-α-D-Man-(1→3)-[α-D-Man-(1→2)-α-D-Man-(1→3)-[α-D-Man-(1→6)]-α-D-Man-(1→6)]-β-D-Man-(1→4)-β-D-GlcNAc-(1→4)-α-D-GlcNAc-L-asparaginyl-[lysosomal protein] => an α-D-GlcNAc-(phospho)-6-α-D-Man-(1→2)-α-D-Man-(1→2)-α-D-Man-(1→3)-[α-D-Man-(1→2)-α-D-Man-(1→3)-[α-D-Man-(1→6)]-α-D-Man-(1→6)]-β-D-Man-(1→4)-β-D-GlcNAc-(1→4)-α-D-GlcNAc-L-asparaginyl-[lysosomal protein] + UMP + H+ in the cytosol. UDP-N-acetylglucosamine-lysosomal-enzyme N-acetylglucosaminephosphotransferase, encoded by S_promiscuus_M_contig26_7636_1.
- an α-D-GlcNAc-(phospho)-6-α-D-Man-(1→2)-α-D-Man-(1→2)-α-D-Man-(1→3)-[α-D-Man-(1→2)-α-D-Man-(1→3)-[α-D-Man-(1→6)]-α-D-Man-(1→6)]-β-D-Man-(1→4)-β-D-GlcNAc-(1→4)-α-D-GlcNAc-L-asparaginyl-[lysosomal protein] + H2O => a 3-phospho-α-D-Man-(1→2)-α-D-Man-(1→2)-α-D-Man-(1→3)-[α-D-Man-(1→2)-α-D-Man-(1→3)-[α-D-Man-(1→6)]-α-D-Man-(1→6)]-β-D-Man-(1→4)-β-D-GlcNAc-(1→4)-α-D-GlcNAc-L-asparaginyl-[lysosomal protein] + N-acetyl-β-D-glucosamine + H+ in the cytosol. 2-acetamido-2-deoxy-alpha-D-glucose 1-phosphodiester acetamidodeoxyglucohydrolase, encoded by S_promiscuus_M_contig6_15991_1.
- an α-D-glucan + H2O + ATP => [6-O-phospho-α-glucan] + AMP + phosphate + 2 H+ in the cytosol. ATP:alpha-glucan, water phosphotransferase, encoded by (S_promiscuus_M_contig6_15983_1) or (S_promiscuus_M_contig8_18033_1) or (S_promiscuus_M_contig49_14192_1).
- H2O + a 2-acetyl-1-alkyl-sn-glycero-3-phosphocholine => acetate + a 1-alkyl-2-lyso-sn-glycero-3-phosphocholine + H+ in the cytosol. 1-alkyl-2-acetyl-sn-glycero-3-phosphocholine acetohydrolase, encoded by (S_promiscuus_M_contig5_14819_1) or (S_promiscuus_M_contig24_7159_1) or (S_promiscuus_M_contig2_5304_1).
- 4-methylumbelliferyl acetate + H2O => H+ + acetate + 4-methylumbelliferone in the cytosol. 4-Methylumbelliferyl-acetate acylhydrolase, encoded by (S_promiscuus_M_contig39_11924_1) or (S_promiscuus_M_contig5_14292_1).
- a mRNA with poly(A) tail + H2O => an mRNA + AMP in the cytosol. 2',3'-exoribonuclease, encoded by (S_promiscuus_M_contig8_18301_1) or (S_promiscuus_M_contig13_2593_1) or (S_promiscuus_M_contig21_6113_1) or (S_promiscuus_M_contig34_10658_1) or (S_promiscuus_M_contig2_5076_1) or (S_promiscuus_M_contig21_6068_1) or (S_promiscuus_M_contig2_5648_1) or (S_promiscuus_M_contig6_16114_1) or (S_promiscuus_M_contig16_3716_1) or (S_promiscuus_M_contig14_2876_1) or (S_promiscuus_M_contig7_17421_1) or (S_promiscuus_M_contig2_4932_1) or (S_promiscuus_M_contig49_14163_1).
- a palmitoylated protein + H2O => palmitate + a protein in the cytosol. palmitoyl-(protein) hydrolase, encoded by (S_promiscuus_M_contig13_2408_1) or (S_promiscuus_M_contig35_10894_1) or (S_promiscuus_M_contig35_10815_1).
- a protein + H2O => 2 a peptide + 2 H+ in the cytosol. 3.4.21.92-RXN, encoded by (S_promiscuus_M_contig10_1193_1) or (S_promiscuus_M_contig34_10640_1) or (S_promiscuus_M_contig1_665_1) or (S_promiscuus_M_contig7_17190_1 and S_promiscuus_M_contig7_17191_1 and S_promiscuus_M_contig7_17186_1 and S_promiscuus_M_contig2_5043_1) or (S_promiscuus_M_contig10_1035_1).
- a complement C5 precursor + H2O <=> a complement 5 α chain + a peptide in the cytosol. RXN-14998, encoded by (S_promiscuus_M_contig7_17387_1) or (S_promiscuus_M_contig24_7211_1 and S_promiscuus_M_contig24_7212_1) or (S_promiscuus_M_contig8_17875_1).
- H2O + a protein => 2 a peptide + 2 H+ in the cytosol. 3.4.21.92-RXN, encoded by (S_promiscuus_M_contig13_2352_1) or (S_promiscuus_M_contig3_9058_1).
- H2O + a protein => 2 a peptide in the cytosol. 3.4.21.92-RXN, encoded by S_promiscuus_M_contig14_2689_1.
- H2O + a protein => 2 a peptide + 2 H+ in the cytosol. 3.4.21.92-RXN, encoded by (S_promiscuus_M_contig23_6904_1) or (S_promiscuus_M_contig12_1961_1) or (S_promiscuus_M_contig12_1960_1).
- a protein + H2O => 2 a peptide + 2 H+ in the cytosol. 3.4.21.92-RXN, encoded by S_promiscuus_M_contig30_9703_1.
- a protein + H2O => 2 a peptide + 2 H+ in the cytosol. 3.4.21.92-RXN, encoded by S_promiscuus_M_contig5_14351_1.
- a protein + H2O => 2 a peptide + 2 H+ in the cytosol. 3.4.21.92-RXN, encoded by (S_promiscuus_M_contig2_4971_1) or (S_promiscuus_M_contig55_15617_1) or (S_promiscuus_M_contig3_9315_1) or (S_promiscuus_M_contig10_967_1).
- H2O + a protein => 2 a peptide + 2 H+ in the cytosol. 3.4.21.92-RXN, encoded by (S_promiscuus_M_contig7_17387_1) or (S_promiscuus_M_contig24_7211_1 and S_promiscuus_M_contig24_7212_1) or (S_promiscuus_M_contig8_17875_1).
- a protein + ATP + 2 H2O => 2 a peptide + ADP + phosphate + 3 H+ in the cytosol. 3.4.21.92-RXN, encoded by (S_promiscuus_M_contig18_4101_1) or (S_promiscuus_M_contig2_4921_1) or (S_promiscuus_M_contig26_7742_1) or (S_promiscuus_M_contig38_11511_1) or (S_promiscuus_M_contig2_5578_1) or (S_promiscuus_M_contig9_18889_1) or (S_promiscuus_M_contig1_150_1 and S_promiscuus_M_contig1_147_1).
- a protein + H2O => 2 a peptide + 2 H+ in the cytosol. 3.4.21.92-RXN, encoded by (S_promiscuus_M_contig6_16496_1) or (S_promiscuus_M_contig9_18921_1) or (S_promiscuus_M_contig40_12783_1) or (S_promiscuus_M_contig74_17714_1).
- a protein + H2O => 2 a peptide + 2 H+ in the cytosol. 3.4.21.92-RXN, encoded by (S_promiscuus_M_contig1_493_1) or (S_promiscuus_M_contig4_12621_1) or (S_promiscuus_M_contig40_12884_1) or (S_promiscuus_M_contig30_9613_1).
- H2O + a protein => 2 a peptide + 2 H+ in the cytosol. 3.4.21.92-RXN, encoded by (S_promiscuus_M_contig27_7942_1) or (S_promiscuus_M_contig2_5164_1).
- H2O + a protein => 2 a peptide + 2 H+ in the cytosol. 3.4.21.92-RXN, encoded by (S_promiscuus_M_contig29_8446_1) or (S_promiscuus_M_contig14_2956_1) or (S_promiscuus_M_contig30_9635_1).
- a protein + H2O => 2 a peptide + 2 H+ in the cytosol. 3.4.21.92-RXN, encoded by S_promiscuus_M_contig23_6857_1.
- H2O + a protein => 2 a peptide + 2 H+ in the cytosol. 3.4.21.92-RXN, encoded by (S_promiscuus_M_contig3_9464_1) or (S_promiscuus_M_contig4_12071_1) or (S_promiscuus_M_contig4_12447_1) or (S_promiscuus_M_contig4_12071_1 and S_promiscuus_M_contig4_12447_1).
- H2O + a protein => 2 a peptide + 2 H+ in the cytosol. 3.4.21.92-RXN, encoded by S_promiscuus_M_contig37_11327_1.
- a protein + H2O => 2 a peptide + 2 H+ in the cytosol. 3.4.21.92-RXN, encoded by S_promiscuus_M_contig26_7780_1.
- a protein + H2O => 2 a peptide + 2 H+ in the cytosol. 3.4.21.92-RXN, encoded by (S_promiscuus_M_contig39_11797_1) or (S_promiscuus_M_contig37_11327_1).
- a protein + H2O => 2 a peptide + 2 H+ in the cytosol. 3.4.21.92-RXN, encoded by (S_promiscuus_M_contig4_12071_1) or (S_promiscuus_M_contig4_12447_1) or (S_promiscuus_M_contig4_12071_1 and S_promiscuus_M_contig4_12447_1).
- H2O + a protein => 2 a peptide + 2 H+ in the cytosol. 3.4.21.92-RXN, encoded by (S_promiscuus_M_contig4_12071_1) or (S_promiscuus_M_contig4_12447_1) or (S_promiscuus_M_contig39_11797_1) or (S_promiscuus_M_contig37_11327_1) or (S_promiscuus_M_contig4_12071_1 and S_promiscuus_M_contig4_12447_1).
- H2O + a protein => 2 a peptide + 2 H+ in the cytosol. 3.4.21.92-RXN, encoded by S_promiscuus_M_contig8_18494_1.
- H2O + a protein => 2 a peptide + 2 H+ in the cytosol. 3.4.21.92-RXN, encoded by S_promiscuus_M_contig8_18494_1.
- H2O + a protein => 2 a peptide + 2 H+ in the cytosol. 3.4.21.92-RXN, encoded by S_promiscuus_M_contig3_8976_1.
- a protein [cytosol] + ATP [cytosol] + H2O [cytosol] => a protein [extracellular] + ADP [cytosol] + phosphate [cytosol] + H+ [cytosol]. 3.6.4.7-RXN, encoded by S_promiscuus_M_contig10_1272_1.
- ATP + H2O + a protein => ADP + phosphate + H+ + an unfolded protein in the cytosol. proteasome-activating, encoded by (S_promiscuus_M_contig52_15263_1) or (S_promiscuus_M_contig16_3430_1) or (S_promiscuus_M_contig21_6250_1) or (S_promiscuus_M_contig7_17335_1) or (S_promiscuus_M_contig10_1215_1).
- an L-arginyl-[tRNAArg] + a protein => a tRNAArg + an N-terminal arginyl-[protein] in the cytosol. L-arginyl-tRNA:protein arginyltransferase, encoded by S_promiscuus_M_contig48_13989_1.
- a protein + ATP + H2O => 2 a peptide + ADP + phosphate in the cytosol. ATP-dependent HslV-HslU proteinase, encoded by S_promiscuus_M_contig29_8495_1.
- a protein [cytosol] + H2O [cytosol] + ATP [cytosol] => a protein [extracellular] + phosphate [cytosol] + ADP [cytosol] + H+ [cytosol]. RXN-20761, encoded by (S_promiscuus_M_contig46_13842_1) or (S_promiscuus_M_contig55_15546_1) or (S_promiscuus_M_contig25_7443_1).
- palmitate + a soluble [acyl-carrier protein] + ATP => a palmitoyl-[acp] + AMP + diphosphate in the cytosol. long-chain fatty acid [acyl-carrier-protein] ligase, encoded by S_promiscuus_M_contig8_17832_1.
- DNA combined with exogenous DNA to form a recombinational junction + H2O => resolution of recombinational junction formation of two intact strands in the cytosol. crossover junction endodeoxyribonuclease, encoded by (S_promiscuus_M_contig10_1273_1) or (S_promiscuus_M_contig11_1393_1) or (S_promiscuus_M_contig39_11810_1) or (S_promiscuus_M_contig9_18817_1).
- H2O + a tRNA precursor => mature tRNA + a single-stranded oligoribonucleotide in the cytosol. 3 tRNase, encoded by (S_promiscuus_M_contig49_14246_1) or (S_promiscuus_M_contig7_17550_1) or (S_promiscuus_M_contig9_18935_1) or (S_promiscuus_M_contig36_11115_1) or (S_promiscuus_M_contig9_18934_1) or (S_promiscuus_M_contig62_16751_1) or (S_promiscuus_M_contig3_9350_1).
- RNase E degradation substrate mRNA + H2O => an mRNA fragment in the cytosol. RNase E, encoded by S_promiscuus_M_contig5_14911_1.
- RNase III mRNA processing substrate + 2 H2O => RNase III processing product mRNA + 2 an mRNA fragment in the cytosol. ribonuclease III, encoded by (S_promiscuus_M_contig1_495_1) or (S_promiscuus_M_contig14_2735_1) or (S_promiscuus_M_contig1_497_1) or (S_promiscuus_M_contig1_496_1).
- a RNA-DNA hybrid + H2O => DNA + a nucleoside 5'-monophosphate in the cytosol. RNA*DNA hybrid ribonucleotidohydrolase, encoded by (S_promiscuus_M_contig6_16576_1) or (S_promiscuus_M_contig42_13256_1) or (S_promiscuus_M_contig7_17031_1) or (S_promiscuus_M_contig5_14944_1) or (S_promiscuus_M_contig2_5600_1) or (S_promiscuus_M_contig52_15290_1) or (S_promiscuus_M_contig74_17698_1) or (S_promiscuus_M_contig9_19030_1).
- a [protein] (L-serine/L-threonine) phosphate + H2O => a [protein]-(L-serine/L-threonine) + phosphate in the cytosol. 3-hydroxy 3-methylglutaryl coenzymeA reductase phosphatase, encoded by (S_promiscuus_M_contig36_11131_1) or (S_promiscuus_M_contig45_13647_1) or (S_promiscuus_M_contig26_7695_1) or (S_promiscuus_M_contig5_14659_1) or (S_promiscuus_M_contig26_7649_1) or (S_promiscuus_M_contig28_8240_1) or (S_promiscuus_M_contig10_1025_1) or (S_promiscuus_M_contig4_12617_1) or (S_promiscuus_M_contig45_13588_1) or (S_promiscuus_M_contig12_1862_1) or (S_promiscuus_M_contig18_4328_1) or (S_promiscuus_M_contig6_16602_1) or (S_promiscuus_M_contig52_15293_1) or (S_promiscuus_M_contig6_16305_1) or (S_promiscuus_M_contig28_8135_1) or (S_promiscuus_M_contig11_1601_1) or (S_promiscuus_M_contig7_17561_1) or (S_promiscuus_M_contig7_17332_1) or (S_promiscuus_M_contig3_8770_1) or (S_promiscuus_M_contig28_8080_1) or (S_promiscuus_M_contig32_10349_1) or (S_promiscuus_M_contig22_6590_1) or (S_promiscuus_M_contig32_10325_1) or (S_promiscuus_M_contig1_520_1) or (S_promiscuus_M_contig7_17096_1) or (S_promiscuus_M_contig4_12090_1) or (S_promiscuus_M_contig9_18710_1) or (S_promiscuus_M_contig21_6160_1) or (S_promiscuus_M_contig6_16046_1) or (S_promiscuus_M_contig22_6441_1) or (S_promiscuus_M_contig2_5672_1) or (S_promiscuus_M_contig2_5609_1) or (S_promiscuus_M_contig26_7557_1) or (S_promiscuus_M_contig2_4890_1) or (S_promiscuus_M_contig2_5161_1) or (S_promiscuus_M_contig15_3320_1) or (S_promiscuus_M_contig8_18381_1) or (S_promiscuus_M_contig20_5883_1) or (S_promiscuus_M_contig35_10832_1) or (S_promiscuus_M_contig7_17101_1) or (S_promiscuus_M_contig45_13755_1) or (S_promiscuus_M_contig20_5887_1) or (S_promiscuus_M_contig24_7117_1) or (S_promiscuus_M_contig25_7314_1) or (S_promiscuus_M_contig60_16638_1) or (S_promiscuus_M_contig10_773_1) or (S_promiscuus_M_contig19_4380_1) or (S_promiscuus_M_contig28_8077_1) or (S_promiscuus_M_contig1_126_1) or (S_promiscuus_M_contig26_7506_1) or (S_promiscuus_M_contig26_7721_1) or (S_promiscuus_M_contig2_5567_1) or (S_promiscuus_M_contig29_8415_1) or (S_promiscuus_M_contig14_3097_1) or (S_promiscuus_M_contig30_9803_1) or (S_promiscuus_M_contig2_5274_1) or (S_promiscuus_M_contig4_12297_1) or (S_promiscuus_M_contig26_7626_1) or (S_promiscuus_M_contig37_11382_1) or (S_promiscuus_M_contig21_6076_1) or (S_promiscuus_M_contig29_8493_1) or (S_promiscuus_M_contig18_4150_1) or (S_promiscuus_M_contig3_9291_1) or (S_promiscuus_M_contig11_1420_1) or (S_promiscuus_M_contig1_563_1) or (S_promiscuus_M_contig20_5975_1) or (S_promiscuus_M_contig3_9563_1) or (S_promiscuus_M_contig2_5285_1) or (S_promiscuus_M_contig49_14141_1) or (S_promiscuus_M_contig26_7806_1) or (S_promiscuus_M_contig1_385_1) or (S_promiscuus_M_contig34_10714_1) or (S_promiscuus_M_contig30_9795_1) or (S_promiscuus_M_contig15_3161_1) or (S_promiscuus_M_contig11_1594_1) or (S_promiscuus_M_contig8_18367_1) or (S_promiscuus_M_contig50_15061_1) or (S_promiscuus_M_contig20_5727_1) or (S_promiscuus_M_contig8_18416_1) or (S_promiscuus_M_contig5_14395_1) or (S_promiscuus_M_contig18_4329_1) or (S_promiscuus_M_contig55_15603_1) or (S_promiscuus_M_contig19_4569_1) or (S_promiscuus_M_contig11_1349_1) or (S_promiscuus_M_contig6_16044_1) or (S_promiscuus_M_contig6_16045_1) or (S_promiscuus_M_contig9_18928_1) or (S_promiscuus_M_contig43_13431_1) or (S_promiscuus_M_contig43_13352_1) or (S_promiscuus_M_contig37_11377_1) or (S_promiscuus_M_contig10_1194_1) or (S_promiscuus_M_contig45_13712_1) or (S_promiscuus_M_contig25_7256_1) or (S_promiscuus_M_contig93_19152_1) or (S_promiscuus_M_contig13_2262_1) or (S_promiscuus_M_contig7_17097_1) or (S_promiscuus_M_contig4_12686_1) or (S_promiscuus_M_contig43_13418_1) or (S_promiscuus_M_contig2_4903_1) or (S_promiscuus_M_contig11_1532_1) or (S_promiscuus_M_contig8_18353_1) or (S_promiscuus_M_contig11_1500_1) or (S_promiscuus_M_contig25_7285_1) or (S_promiscuus_M_contig10_1255_1) or (S_promiscuus_M_contig32_10350_1) or (S_promiscuus_M_contig40_12861_1) or (S_promiscuus_M_contig25_7388_1) or (S_promiscuus_M_contig6_15983_1) or (S_promiscuus_M_contig44_13471_1) or (S_promiscuus_M_contig25_7315_1) or (S_promiscuus_M_contig6_16195_1) or (S_promiscuus_M_contig6_16534_1) or (S_promiscuus_M_contig1_484_1) or (S_promiscuus_M_contig31_10025_1) or (S_promiscuus_M_contig3_8985_1) or (S_promiscuus_M_contig8_18185_1) or (S_promiscuus_M_contig30_9727_1).
- a [pyruvate dehydrogenase E1 α subunit]-L-serine phosphate + H2O => a [pyruvate dehydrogenase E1 α subunit]-L-serine + phosphate in the cytosol. [pyruvate dehydrogenase (acetyl-transferring)]-phosphatase, encoded by (S_promiscuus_M_contig3_9046_1) or (S_promiscuus_M_contig3_8773_1).
- 5-(methylsulfanyl)-2,3-dioxopentyl 1-phosphate + H2O => H+ + 1,2-dihydroxy-5-(methylsulfanyl)pent-1-en-3-one + phosphate in the cytosol. 5-(Methylthio)-2,3-dioxopentyl-phosphate phosphohydrolase, encoded by S_promiscuus_M_contig7_17178_1.
- a generic polynucleotide substrate + H2O => a 3' phosphooligonucleotide RNA + a nucleoside 3'-monophosphate in the cytosol. Staphylococcus aureus nuclease, encoded by S_promiscuus_M_contig38_11539_1.
- a 1-phosphatidyl-1D-myo-inositol => a 1,2-diacyl-sn-glycerol + D-myo-inositol 1,2-cyclic phosphate in the cytosol. 1-phosphatidyl-1D-myo-inositol 1,2-diacyl-sn-glycerol-lyase (1D-myo-inositol-1,2-cyclic-phosphate-forming), encoded by (S_promiscuus_M_contig14_2844_1) or (S_promiscuus_M_contig3_9135_1).
- a nucleoside cyclic 3',5'-monophosphate + H2O => a nucleoside 5'-monophosphate + H+ in the cytosol. 3',5'-cyclic-nucleotide phosphodiesterase, encoded by (S_promiscuus_M_contig7_17012_1) or (S_promiscuus_M_contig29_8477_1) or (S_promiscuus_M_contig45_13719_1) or (S_promiscuus_M_contig17_3802_1) or (S_promiscuus_M_contig5_14842_1) or (S_promiscuus_M_contig57_15756_1) or (S_promiscuus_M_contig7_17311_1) or (S_promiscuus_M_contig8_18444_1).
- an unbranched α-(1,6)-D-mannan + H2O => 2 a 1,6-α-D-mannosyloligosaccharide in the cytosol. 1,6-alpha-D-mannan mannanohydrolase, encoded by S_promiscuus_M_contig13_2438_1.
- H2O + an α-D-glucuronoside => D-glucopyranuronate + an alcohol in the cytosol. alpha-D-glucosiduronate glucuronohydrolase, encoded by S_promiscuus_M_contig11_1718_1.
- a β-D-galactoside + H2O => a non galactosylated galactose acceptor + Galactose in the cytosol. beta-galactosidase, encoded by (S_promiscuus_M_contig5_14351_1) or (S_promiscuus_M_contig1_375_1) or (S_promiscuus_M_contig5_14283_1) or (S_promiscuus_M_contig3_9449_1) or (S_promiscuus_M_contig1_374_1).
- Galactose + dioxygen => D-galacto-hexodialdose + hydrogen peroxide in the cytosol. D-Galactose:oxygen 6-oxidoreductase, encoded by (S_promiscuus_M_contig14_2882_1 and S_promiscuus_M_contig43_13306_1) or (S_promiscuus_M_contig36_11121_1) or (S_promiscuus_M_contig9_19092_1 and S_promiscuus_M_contig29_8390_1) or (S_promiscuus_M_contig15_3120_1) or (S_promiscuus_M_contig14_2705_1 and S_promiscuus_M_contig14_2882_1 and S_promiscuus_M_contig3_8796_1 and S_promiscuus_M_contig14_2885_1 and S_promiscuus_M_contig14_2701_1 and S_promiscuus_M_contig43_13306_1 and S_promiscuus_M_contig14_2702_1 and S_promiscuus_M_contig14_2698_1 and S_promiscuus_M_contig14_2707_1 and S_promiscuus_M_contig9_19092_1 and S_promiscuus_M_contig29_8390_1 and S_promiscuus_M_contig14_2692_1) or (S_promiscuus_M_contig11_1757_1) or (S_promiscuus_M_contig49_14161_1) or (S_promiscuus_M_contig14_2706_1) or (S_promiscuus_M_contig14_2704_1).
- aldehydo-D-galactose <=> Galactose in the cytosol. RXN-14409, no gene assigned.
- a β-D-mannoside + H2O => β-D-mannopyranose + a non glycosylated sugar acceptor in the cytosol. beta-D-mannosidase, encoded by (S_promiscuus_M_contig48_14054_1) or (S_promiscuus_M_contig1_97_1) or (S_promiscuus_M_contig3_8875_1) or (S_promiscuus_M_contig11_1438_1) or (S_promiscuus_M_contig1_98_1) or (S_promiscuus_M_contig1_97_1 and S_promiscuus_M_contig1_98_1).
- hyaluronan + H2O => hyaluronate in the cytosol. 3.2.1.35-RXN, encoded by S_promiscuus_M_contig21_6105_1.
- a globotriosylceramide + H2O => a lactosylceramide + Galactose in the cytosol. alpha-galactosidase, encoded by (S_promiscuus_M_contig6_16364_1) or (S_promiscuus_M_contig14_3080_1).
- a β-D-glucan with a C3-substituted glucose + H2O => 2 a β-D glucan in the cytosol. 1,3-(1,3,1,4)-beta-D-glucan 3(4)-glucanohydrolase, encoded by (S_promiscuus_M_contig12_1895_1) or (S_promiscuus_M_contig4_12243_1) or (S_promiscuus_M_contig15_3337_1 and S_promiscuus_M_contig15_3338_1) or (S_promiscuus_M_contig15_3154_1 and S_promiscuus_M_contig25_7482_1) or (S_promiscuus_M_contig60_16668_1) or (S_promiscuus_M_contig1_541_1) or (S_promiscuus_M_contig29_8547_1) or (S_promiscuus_M_contig8_18064_1 and S_promiscuus_M_contig8_18066_1) or (S_promiscuus_M_contig12_1895_1 and S_promiscuus_M_contig60_16668_1 and S_promiscuus_M_contig1_541_1) or (S_promiscuus_M_contig5_15002_1).
- a glycopeptide-D-mannosyl-N4-(N-acetyl-D-glucosaminyl)2-asparagine + H2O => N-acetyl-D-glucosamine-asparagine + a glycopeptide-D-mannosyl-N4-N-acetyl-D-glucosamine in the cytosol. N,N'-diacetylchitobiosyl beta-N-acetylglucosaminidase, encoded by S_promiscuus_M_contig9_19019_1.
- an alkylated DNA + H2O => a DNA containing an apurinic/apyrimidinic site + an alkylated nucleobase in the cytosol. 3-methyladenine DNA glycosylase II, encoded by S_promiscuus_M_contig11_1728_1.
- a ring-opened 7-methylguanine in DNA + H2O => 2,6-diamino-4-hydroxy-5-(N-methyl)formamidopyrimidine + a 5'-phospho-[DNA] + a [DNA]-nucleotide-3'-phosphate + 4-oxo-2-pentenal + 2 H+ in the cytosol. oxidized purine nucleobase lesion DNA N-glycosylase, encoded by (S_promiscuus_M_contig2_5097_1) or (S_promiscuus_M_contig48_14019_1) or (S_promiscuus_M_contig8_18206_1) or (S_promiscuus_M_contig23_6911_1).
- cis-stilbene oxide + H2O => (1R,2R)-1,2-diphenylethane-1,2-diol in the cytosol. cis-stilbene-oxide hydrolase, encoded by (S_promiscuus_M_contig5_14572_1) or (S_promiscuus_M_contig5_14571_1) or (S_promiscuus_M_contig5_14571_1 and S_promiscuus_M_contig5_14572_1).
- a peptide with an N-terminal Xaa-L-proline + H2O => a proteinogenic amino acid + a peptide with an N-terminal L-proline + H+ in the cytosol. 3.4.11.1-RXN, encoded by (S_promiscuus_M_contig25_7460_1) or (S_promiscuus_M_contig8_17844_1) or (S_promiscuus_M_contig22_6406_1) or (S_promiscuus_M_contig3_8920_1) or (S_promiscuus_M_contig2_4850_1) or (S_promiscuus_M_contig10_762_1).